Organism: Eucalyptus grandis

Inferred computationally, by protein orthology, from the curated rice pathway; names of forms and residue numbers follow that pathway's proteins.

Steps:

Step 1. chlorophyll a+diphosphate->chlorophyllide a+phytyl-PP
chlorophyll a + PPi → chlorophyllide a + phytyl-PP
Location: plastid stroma
Where:
  phytyl-PP = (E)-3,7,11,15-tetramethylhexadec-2-en-1-yl diphosphate

These steps make up the pathway: Chlorophyll cycle
Plant Reactome R-EGR-1119320; GO: chlorophyll cycle (GO:0033354)

Parent pathway: Cofactor biosyntheses